MapMan bin: Coenzyme metabolism > iron-sulfur cluster assembly machinery > plastidial SUF system > transfer phase > scaffold protein (SUF-A)
Species: Setaria viridis
Database: MapMan bin assignment (PLAZA 5.0)
Identifier: 7.11.1.2.1
Parent bin: Coenzyme metabolism > iron-sulfur cluster assembly machinery > plastidial SUF system > transfer phase

Genes assigned to this bin (1):
- LOC117852613 (uncharacterized LOC117852613)
